# Protein modification > glycosylation > O-linked glycosylation > serine/threonine O-linked glycosylation > O-fucosyltransferase (SPY)

Organism: Beta vulgaris subsp. vulgaris
Source: MapMan bin assignment (MapMan store resource 534)

Genes assigned to this bin (1):
- bv7_158980_yopt

Identifier: 18.1.2.2.1
Parent bin: Protein modification > glycosylation > O-linked glycosylation > serine/threonine O-linked glycosylation
